Organism: Gossypium hirsutum
Source: MapMan bin assignment (PLAZA 5.0)

Genes assigned to this bin (10):
Gohir.A05G040700, Gohir.A05G136500, Gohir.A06G085900, Gohir.A09G079800, Gohir.A10G057600, Gohir.D05G042400, Gohir.D05G138500, Gohir.D06G085200, Gohir.D09G080100, Gohir.D10G059400

MapMan bin: Protein biosynthesis > translation initiation > mRNA loading > mRNA unwinding factor (eIF4A)
Identifier: 17.4.2.1
Parent bin: Protein biosynthesis > translation initiation > mRNA loading
